MapMan bin: Phytohormone action > signalling peptides > NCRP (non-cysteine-rich-peptide) category > PIP/PIPL-peptide activity > PIP/PIPL-precursor polypeptide
Species: Ananas comosus
Database: MapMan bin assignment (PLAZA 5.0)
Identifier: 11.10.1.1.1
Parent bin: Phytohormone action > signalling peptides > NCRP (non-cysteine-rich-peptide) category > PIP/PIPL-peptide activity

Genes assigned to this bin (2):
- Aco010000
- Aco011392
